Pathway: Ether lipid metabolism - Cronobacter muytjensii
KEGG pathway cmw00565
Organism: Cronobacter muytjensii (Prokaryotes > Bacteria > Enterobacteria > Cronobacter)
Projected from a reference pathway through KEGG orthologs, so not all of it need apply to this organism.
Class: Metabolism > Lipid metabolism

[Reactions]
  O-1-Alk-1-enyl-2-acyl-sn-glycero-3-phosphoethanolamine => 1-(1-Alkenyl)-sn-glycero-3-phosphoethanolamine. O-1-Alk-1-enyl-2-acyl-sn-glycero-3-phosphoethanolamine + H2O <=> 1-(1-Alkenyl)-sn-glycero-3-phosphoethanolamine + Carboxylate (R07379, EC 3.1.1.4). Catalysed by phospholipase A1/A2: AFK63_17205.
  1-Radyl-2-acyl-sn-glycero-3-phosphocholine => 1-Organyl-2-lyso-sn-glycero-3-phosphocholine. 1-Radyl-2-acyl-sn-glycero-3-phosphocholine + H2O <=> 1-Organyl-2-lyso-sn-glycero-3-phosphocholine + Carboxylate (R07387, EC 3.1.1.4). Catalysed by phospholipase A1/A2: AFK63_17205.
